Organism: Pseudomonas syringae pv. tomato str. DC3000. Proteins placed by automatic annotation (unreviewed entries).

Sub-pathway: L-threonine from L-aspartate
Step 1 of 5: aspartate kinase (EC 2.7.2.4). Genes: PSPTO_1843 (Q885I9)
  L-aspartate + ATP = 4-phospho-L-aspartate + ADP [RHEA:23776]
Step 2 of 5: aspartate-semialdehyde dehydrogenase (EC 1.2.1.11). Genes: asd-1 (PSPTO_2176, Q884B9)
  L-aspartate 4-semialdehyde + phosphate + NADP(+) = 4-phospho-L-aspartate + NADPH + H(+) [RHEA:24284]
Step 3 of 5: homoserine dehydrogenase (EC 1.1.1.3). Genes: hom (PSPTO_1480, Q886U6)
  L-homoserine + NAD(+) = L-aspartate 4-semialdehyde + NADH + H(+) [RHEA:15757]
Step 4 of 5: homoserine kinase (EC 2.7.1.39). Genes: thrB (PSPTO_0346, Q88AP1)
  L-homoserine + ATP = O-phospho-L-homoserine + ADP + H(+) [RHEA:13985]
Step 5 of 5: threonine synthase (EC 4.2.3.1). Genes: thrC (PSPTO_1481, Q886U5)
  O-phospho-L-homoserine + H2O = L-threonine + phosphate [RHEA:10840]

Pathway: L-threonine biosynthesis (amino-acid biosynthesis) in Pseudomonas syringae pv. tomato str. DC3000.
